MapMan bin: DNA damage response > base excision repair (BER) > apurinic/apyrimidinic (AP) endonuclease activities > AP-endonuclease (APE1)
Species: Glycine max
Database: MapMan bin assignment (PLAZA 5.0)
Identifier: 14.5.10.1
Parent bin: DNA damage response > base excision repair (BER) > apurinic/apyrimidinic (AP) endonuclease activities

Genes assigned to this bin (1):
- LOC100817167 (DNA-(apurinic or apyrimidinic site) endonuclease)
